A KEGG organism pathway
Organism: Streptacidiphilus sp. P02-A3a (Prokaryotes > Bacteria > Actinomycetota > Streptacidiphilus)
The steps and any description are KEGG's general ones. This genome's genes are matched to them by orthology.

[Reactions]
Geranylgeranyl diphosphate => Prephytoene diphosphate. 2 Geranylgeranyl diphosphate <=> Diphosphate + Prephytoene diphosphate (R02065, EC 2.5.1.32). Catalysed by 15-cis-phytoene synthase: hpnD (GXP74_14400).
Prephytoene diphosphate => 15-cis-Phytoene. Prephytoene diphosphate <=> Diphosphate + 15-cis-Phytoene (R04218, EC 2.5.1.32). Catalysed by 15-cis-phytoene synthase: hpnD.
Prephytoene diphosphate => 15-cis-Phytoene. Prephytoene diphosphate <=> all-trans-Phytoene + Diphosphate (R07270, EC 2.5.1.32). Catalysed by 15-cis-phytoene synthase: hpnD.

Name of this pathway: Carotenoid biosynthesis - Streptacidiphilus sp. P02-A3a
KEGG pathway strh00906
Class: Metabolism > Metabolism of terpenoids and polyketides
